# Fatty acid degradation - Rubrobacter xylanophilus
KEGG pathway rxy00071
Organism: Rubrobacter xylanophilus (Prokaryotes > Bacteria > Actinomycetota > Rubrobacter)
The steps and any description are KEGG's general ones. This genome's genes are matched to them by orthology.
Class: Metabolism > Lipid metabolism

## beta-Oxidation (module M00087, complete in this genome)
(1) Palmitoyl-CoA => trans-Hexadec-2-enoyl-CoA. Palmitoyl-CoA + FAD <=> trans-Hexadec-2-enoyl-CoA + FADH2 (R01279, EC 1.3.8.7). Catalysed by acyl-CoA dehydrogenase: Rxyl_2418, Rxyl_2735.
(2) trans-Hexadec-2-enoyl-CoA <=> (S)-3-Hydroxyhexadecanoyl-CoA. (S)-3-Hydroxyhexadecanoyl-CoA <=> trans-Hexadec-2-enoyl-CoA + H2O (R04738, EC 4.2.1.17). Catalysed by 3-hydroxyacyl-CoA dehydrogenase / enoyl-CoA hydratase / 3-hydroxybutyryl-CoA epimerase: Rxyl_2453.
(3) (S)-3-Hydroxyhexadecanoyl-CoA <=> 3-Oxopalmitoyl-CoA. (S)-3-Hydroxyhexadecanoyl-CoA + NAD+ <=> 3-Oxopalmitoyl-CoA + NADH + H+ (R04737, EC 1.1.1.35). Catalysed by 3-hydroxyacyl-CoA dehydrogenase / enoyl-CoA hydratase / 3-hydroxybutyryl-CoA epimerase: Rxyl_2453; 3-hydroxyacyl-CoA dehydrogenase: Rxyl_2057.
(4) 3-Oxopalmitoyl-CoA <=> Tetradecanoyl-CoA + Acetyl-CoA. Tetradecanoyl-CoA + Acetyl-CoA <=> CoA + 3-Oxopalmitoyl-CoA (R03991, EC 2.3.1.16). Catalysed by acetyl-CoA acyltransferase: Rxyl_2056, Rxyl_2360, Rxyl_2454.
(5) Tetradecanoyl-CoA => trans-Tetradec-2-enoyl-CoA. Tetradecanoyl-CoA + FAD <=> trans-Tetradec-2-enoyl-CoA + FADH2 (R03990, EC 1.3.8.7). Catalysed by acyl-CoA dehydrogenase: Rxyl_2418, Rxyl_2735.
(6) trans-Tetradec-2-enoyl-CoA <=> (S)-3-Hydroxytetradecanoyl-CoA. (S)-3-Hydroxytetradecanoyl-CoA <=> trans-Tetradec-2-enoyl-CoA + H2O (R04740, EC 4.2.1.17). Catalysed by 3-hydroxyacyl-CoA dehydrogenase / enoyl-CoA hydratase / 3-hydroxybutyryl-CoA epimerase: Rxyl_2453.
(7) (S)-3-Hydroxytetradecanoyl-CoA <=> 3-Oxotetradecanoyl-CoA. (S)-3-Hydroxytetradecanoyl-CoA + NAD+ <=> 3-Oxotetradecanoyl-CoA + NADH (R04739, EC 1.1.1.35). Catalysed by 3-hydroxyacyl-CoA dehydrogenase / enoyl-CoA hydratase / 3-hydroxybutyryl-CoA epimerase: Rxyl_2453; 3-hydroxyacyl-CoA dehydrogenase: Rxyl_2057.
(8) 3-Oxotetradecanoyl-CoA <=> Lauroyl-CoA + Acetyl-CoA. Lauroyl-CoA + Acetyl-CoA <=> CoA + 3-Oxotetradecanoyl-CoA (R03858, EC 2.3.1.16). Catalysed by acetyl-CoA acyltransferase: Rxyl_2056, Rxyl_2360, Rxyl_2454.
(9) Lauroyl-CoA => 2-trans-Dodecenoyl-CoA. Lauroyl-CoA + FAD <=> 2-trans-Dodecenoyl-CoA + FADH2 (R03857, EC 1.3.8.7). Catalysed by acyl-CoA dehydrogenase: Rxyl_2418, Rxyl_2735.
(10) 2-trans-Dodecenoyl-CoA <=> (S)-3-Hydroxydodecanoyl-CoA. (S)-3-Hydroxydodecanoyl-CoA <=> 2-trans-Dodecenoyl-CoA + H2O (R04170, EC 4.2.1.17). Catalysed by 3-hydroxyacyl-CoA dehydrogenase / enoyl-CoA hydratase / 3-hydroxybutyryl-CoA epimerase: Rxyl_2453.
(11) (S)-3-Hydroxydodecanoyl-CoA <=> 3-Oxododecanoyl-CoA. (S)-3-Hydroxydodecanoyl-CoA + NAD+ <=> 3-Oxododecanoyl-CoA + NADH + H+ (R04741, EC 1.1.1.35). Catalysed by 3-hydroxyacyl-CoA dehydrogenase / enoyl-CoA hydratase / 3-hydroxybutyryl-CoA epimerase: Rxyl_2453; 3-hydroxyacyl-CoA dehydrogenase: Rxyl_2057.
(12) 3-Oxododecanoyl-CoA <=> Decanoyl-CoA + Acetyl-CoA. Decanoyl-CoA + Acetyl-CoA <=> CoA + 3-Oxododecanoyl-CoA (R04742, EC 2.3.1.16). Catalysed by acetyl-CoA acyltransferase: Rxyl_2056, Rxyl_2360, Rxyl_2454.
(13) Decanoyl-CoA => trans-Dec-2-enoyl-CoA. Decanoyl-CoA + FAD <=> trans-Dec-2-enoyl-CoA + FADH2 (R04754, EC 1.3.8.7). Catalysed by acyl-CoA dehydrogenase: Rxyl_2418, Rxyl_2735.
(14) trans-Dec-2-enoyl-CoA <=> (S)-Hydroxydecanoyl-CoA. (S)-Hydroxydecanoyl-CoA <=> trans-Dec-2-enoyl-CoA + H2O (R04744, EC 4.2.1.17). Catalysed by 3-hydroxyacyl-CoA dehydrogenase / enoyl-CoA hydratase / 3-hydroxybutyryl-CoA epimerase: Rxyl_2453.
(15) (S)-Hydroxydecanoyl-CoA <=> 3-Oxodecanoyl-CoA. (S)-Hydroxydecanoyl-CoA + NAD+ <=> 3-Oxodecanoyl-CoA + NADH + H+ (R04743, EC 1.1.1.35). Catalysed by 3-hydroxyacyl-CoA dehydrogenase: Rxyl_2057.
(16) 3-Oxodecanoyl-CoA <=> Octanoyl-CoA + Acetyl-CoA. Octanoyl-CoA + Acetyl-CoA <=> CoA + 3-Oxodecanoyl-CoA (R03778, EC 2.3.1.16). Catalysed by acetyl-CoA acyltransferase: Rxyl_2056, Rxyl_2360, Rxyl_2454.
(17) Octanoyl-CoA => trans-Oct-2-enoyl-CoA. Octanoyl-CoA + FAD <=> trans-Oct-2-enoyl-CoA + FADH2 (R03777, EC 1.3.8.7). Catalysed by acyl-CoA dehydrogenase: Rxyl_2418, Rxyl_2735.
(18) trans-Oct-2-enoyl-CoA <=> (S)-3-Hydroxyoctanoyl-CoA. (S)-3-Hydroxyoctanoyl-CoA <=> trans-Oct-2-enoyl-CoA + H2O (R04746, EC 4.2.1.17). Catalysed by 3-hydroxyacyl-CoA dehydrogenase / enoyl-CoA hydratase / 3-hydroxybutyryl-CoA epimerase: Rxyl_2453.
(19) (S)-3-Hydroxyoctanoyl-CoA <=> 3-Oxooctanoyl-CoA. (S)-3-Hydroxyoctanoyl-CoA + NAD+ <=> 3-Oxooctanoyl-CoA + NADH + H+ (R04745, EC 1.1.1.35). Catalysed by 3-hydroxyacyl-CoA dehydrogenase / enoyl-CoA hydratase / 3-hydroxybutyryl-CoA epimerase: Rxyl_2453; 3-hydroxyacyl-CoA dehydrogenase: Rxyl_2057.
(20) 3-Oxooctanoyl-CoA <=> Hexanoyl-CoA + Acetyl-CoA. Hexanoyl-CoA + Acetyl-CoA <=> CoA + 3-Oxooctanoyl-CoA (R04747, EC 2.3.1.16). Catalysed by acetyl-CoA acyltransferase: Rxyl_2056, Rxyl_2360, Rxyl_2454.
(21) Hexanoyl-CoA => trans-Hex-2-enoyl-CoA. Hexanoyl-CoA + FAD <=> trans-Hex-2-enoyl-CoA + FADH2 (R04751, EC 1.3.8.7). Catalysed by acyl-CoA dehydrogenase: Rxyl_2418, Rxyl_2735.
(22) trans-Hex-2-enoyl-CoA <=> (S)-Hydroxyhexanoyl-CoA. (S)-Hydroxyhexanoyl-CoA <=> trans-Hex-2-enoyl-CoA + H2O (R04749, EC 4.2.1.17). Catalysed by 3-hydroxyacyl-CoA dehydrogenase / enoyl-CoA hydratase / 3-hydroxybutyryl-CoA epimerase: Rxyl_2453.
(23) (S)-Hydroxyhexanoyl-CoA <=> 3-Oxohexanoyl-CoA. (S)-Hydroxyhexanoyl-CoA + NAD+ <=> 3-Oxohexanoyl-CoA + NADH + H+ (R04748, EC 1.1.1.35). Catalysed by 3-hydroxyacyl-CoA dehydrogenase / enoyl-CoA hydratase / 3-hydroxybutyryl-CoA epimerase: Rxyl_2453; 3-hydroxyacyl-CoA dehydrogenase: Rxyl_2057.
(24) 3-Oxohexanoyl-CoA <=> Butanoyl-CoA + Acetyl-CoA. Acetyl-CoA + Butanoyl-CoA <=> CoA + 3-Oxohexanoyl-CoA (R01177, EC 2.3.1.16, 2.3.1.9). Catalysed by acetyl-CoA C-acetyltransferase: Rxyl_2389, Rxyl_2530; acetyl-CoA acyltransferase: Rxyl_2056, Rxyl_2360, Rxyl_2454.
(25) Butanoyl-CoA => Crotonoyl-CoA. Butanoyl-CoA + FAD <=> FADH2 + Crotonoyl-CoA (R01175, EC 1.3.8.7). Catalysed by acyl-CoA dehydrogenase: Rxyl_2418, Rxyl_2735.
(26) Crotonoyl-CoA <=> (S)-3-Hydroxybutanoyl-CoA. (S)-3-Hydroxybutanoyl-CoA <=> Crotonoyl-CoA + H2O (R03026, EC 4.2.1.17). Catalysed by 3-hydroxyacyl-CoA dehydrogenase / enoyl-CoA hydratase / 3-hydroxybutyryl-CoA epimerase: Rxyl_2453.
(27) (S)-3-Hydroxybutanoyl-CoA <=> Acetoacetyl-CoA. (S)-3-Hydroxybutanoyl-CoA + NAD+ <=> Acetoacetyl-CoA + NADH + H+ (R01975, EC 1.1.1.35). Catalysed by 3-hydroxyacyl-CoA dehydrogenase / enoyl-CoA hydratase / 3-hydroxybutyryl-CoA epimerase: Rxyl_2453; 3-hydroxyacyl-CoA dehydrogenase: Rxyl_2057.
(28) Acetoacetyl-CoA <=> Acetyl-CoA. 2 Acetyl-CoA <=> CoA + Acetoacetyl-CoA (R00238, EC 2.3.1.16, 2.3.1.9). Catalysed by acetyl-CoA C-acetyltransferase: Rxyl_2389, Rxyl_2530; acetyl-CoA acyltransferase: Rxyl_2056, Rxyl_2360, Rxyl_2454.

## Further reactions
Hexadecanoic acid <=> Palmitoyl-CoA. ATP + Hexadecanoic acid + CoA <=> AMP + Palmitoyl-CoA + Diphosphate (R01280, EC 6.2.1.3). Catalysed by long-chain-fatty-acid---CoA ligase: Rxyl_0371, Rxyl_1738, Rxyl_2060, Rxyl_2382, Rxyl_2458.
(S)-3-Hydroxybutanoyl-CoA <=> (R)-3-Hydroxybutanoyl-CoA (R03276, EC 5.1.2.3). Catalysed by 3-hydroxyacyl-CoA dehydrogenase / enoyl-CoA hydratase / 3-hydroxybutyryl-CoA epimerase: Rxyl_2453.
Glutaryl-CoA => Crotonoyl-CoA. Glutaryl-CoA + FAD <=> FADH2 + Crotonoyl-CoA + CO2 (R02487, EC 1.3.8.6). Catalysed by glutaryl-CoA dehydrogenase: Rxyl_0375, Rxyl_1746, Rxyl_1877, Rxyl_2061, Rxyl_2387, Rxyl_2455.
Primary alcohol <=> Aldehyde. Primary alcohol + NAD+ <=> Aldehyde + NADH + H+ (R00623, EC 1.1.1.1). Catalysed by alcohol dehydrogenase, propanol-preferring: Rxyl_0056.
Aldehyde <=> Fatty acid. Aldehyde + NAD+ + H2O <=> Fatty acid + NADH + H+ (R00631, EC 1.2.1.3). Catalysed by aldehyde dehydrogenase (NAD+): Rxyl_2380.
Oxidized rubredoxin => Reduced rubredoxin. 2 Reduced rubredoxin + NAD+ + H+ <=> 2 Oxidized rubredoxin + NADH (R02000, EC 1.18.1.3). Catalysed by 3-phenylpropionate/trans-cinnamate dioxygenase ferredoxin reductase component: Rxyl_2822.

## Other genes on the map
Rxyl_2278: acyl-CoA dehydrogenase-like protein

## Modules complete in this genome
beta-Oxidation, acyl-CoA synthesis (M00086)
beta-Oxidation (M00087)
